Peptidoglycan biosynthesis in Putridiphycobacter roseus

Class: Cell wall biogenesis. Proteins placed by automatic annotation (unreviewed entries).

Member: D-alanine--D-alanine ligase (EC 6.3.2.4). Genes: ddl (DNU06_01850, A0A2W1N1U3)
  2 D-alanine + ATP = D-alanyl-D-alanine + ADP + phosphate + H(+) [RHEA:11224]
Member: UDP-N-acetylmuramate dehydrogenase (EC 1.3.1.98). Genes: murB (DNU06_04240, A0A2W1N207)
  UDP-N-acetyl-alpha-D-muramate + NADP(+) = UDP-N-acetyl-3-O-(1-carboxyvinyl)-alpha-D-glucosamine + NADPH + H(+) [RHEA:12248]
Member: glutamate racemase (EC 5.1.1.3). Genes: murI (DNU06_01440, A0A2W1N3V9)
  L-glutamate = D-glutamate [RHEA:12813]
Member: UDP-N-acetylmuramoyl-L-alanine--D-glutamate ligase (EC 6.3.2.9). Genes: murD (DNU06_01675, A0A2W1NUW8)
  UDP-N-acetyl-alpha-D-muramoyl-L-alanine + D-glutamate + ATP = UDP-N-acetyl-alpha-D-muramoyl-L-alanyl-D-glutamate + ADP + phosphate + H(+) [RHEA:16429]
Member: UDP-N-acetylglucosamine 1-carboxyvinyltransferase (EC 2.5.1.7). Genes: murA (DNU06_11680, A0A2W1MYH1)
  phosphoenolpyruvate + UDP-N-acetyl-alpha-D-glucosamine = UDP-N-acetyl-3-O-(1-carboxyvinyl)-alpha-D-glucosamine + phosphate [RHEA:18681]
Member: UDP-N-acetylmuramate--L-alanine ligase (EC 6.3.2.8). Genes: murC (DNU06_01660, A0A2W1NGE5)
  UDP-N-acetyl-alpha-D-muramate + L-alanine + ATP = UDP-N-acetyl-alpha-D-muramoyl-L-alanine + ADP + phosphate + H(+) [RHEA:23372]
Member: UDP-N-acetylmuramoyl-L-alanyl-D-glutamate--2,6-diaminopimelate ligase (EC 6.3.2.13). Genes: murE (DNU06_01685, A0A2W1N4R0)
  UDP-N-acetyl-alpha-D-muramoyl-L-alanyl-D-glutamate + meso-2,6-diaminopimelate + ATP = UDP-N-acetyl-alpha-D-muramoyl-L-alanyl-gamma-D-glutamyl-meso-2,6-diaminopimelate + ADP + phosphate + H(+) [RHEA:23676]
Member: UDP-N-acetylmuramoyl-tripeptide--D-alanyl-D-alanine ligase (EC 6.3.2.10). Genes: murF (DNU06_10950, A0A2W1MZS5)
  D-alanyl-D-alanine + UDP-N-acetyl-alpha-D-muramoyl-L-alanyl-gamma-D-glutamyl-meso-2,6-diaminopimelate + ATP = UDP-N-acetyl-alpha-D-muramoyl-L-alanyl-gamma-D-glutamyl-meso-2,6-diaminopimeloyl-D-alanyl-D-alanine + ADP + phosphate + H(+) [RHEA:28374]
Member: phospho-N-acetylmuramoyl-pentapeptide-transferase (EC 2.7.8.13). Genes: mraY (DNU06_01680, A0A2W1N1R2)
  UDP-N-acetyl-alpha-D-muramoyl-L-alanyl-gamma-D-glutamyl-meso-2,6-diaminopimeloyl-D-alanyl-D-alanine + di-trans,octa-cis-undecaprenyl phosphate = di-trans,octa-cis-undecaprenyl diphospho-N-acetyl-alpha-D-muramoyl-L-alanyl-D-glutamyl-meso-2,6-diaminopimeloyl-D-alanyl-D-alanine + UMP [RHEA:28386]
Member: undecaprenyldiphospho-muramoylpentapeptide beta-N-acetylglucosaminyltransferase (EC 2.4.1.227). Genes: murG (DNU06_01665, A0A2W1NL38)
  di-trans,octa-cis-undecaprenyl diphospho-N-acetyl-alpha-D-muramoyl-L-alanyl-D-glutamyl-meso-2,6-diaminopimeloyl-D-alanyl-D-alanine + UDP-N-acetyl-alpha-D-glucosamine = di-trans,octa-cis-undecaprenyl diphospho-[N-acetyl-alpha-D-glucosaminyl-(1->4)]-N-acetyl-alpha-D-muramoyl-L-alanyl-D-glutamyl-meso-2,6-diaminopimeloyl-D-alanyl-D-alanine + UDP + H(+) [RHEA:31227]
Other members. Genes: DNU06_01900 (A0A2W1NV07)
